A KEGG organism pathway
Organism: Marivivens sp. JLT3646 (Prokaryotes > Bacteria > Alphaproteobacteria > Marivivens)
The steps and any description are KEGG's general ones. This genome's genes are matched to them by orthology.

[Reaction sequence 1]
(1) Pyruvate + Thiamin diphosphate => 2-(alpha-Hydroxyethyl)thiamine diphosphate. Pyruvate + Thiamin diphosphate <=> 2-(alpha-Hydroxyethyl)thiamine diphosphate + CO2 (R00014, EC 1.2.4.1). Catalysed by pyruvate dehydrogenase E1 component subunit alpha: BSK21_07645; pyruvate dehydrogenase E1 component subunit beta: BSK21_07650.
(2) 2-(alpha-Hydroxyethyl)thiamine diphosphate + Enzyme N6-(lipoyl)lysine <=> [Dihydrolipoyllysine-residue acetyltransferase] S-acetyldihydrolipoyllysine + Thiamin diphosphate (R03270, EC 1.2.4.1). Catalysed by pyruvate dehydrogenase E1 component subunit alpha: BSK21_07645; pyruvate dehydrogenase E1 component subunit beta: BSK21_07650.
(3) [Dihydrolipoyllysine-residue acetyltransferase] S-acetyldihydrolipoyllysine => Acetyl-CoA + Enzyme N6-(dihydrolipoyl)lysine. Acetyl-CoA + Enzyme N6-(dihydrolipoyl)lysine <=> CoA + [Dihydrolipoyllysine-residue acetyltransferase] S-acetyldihydrolipoyllysine (R02569, EC 2.3.1.12). Catalysed by pyruvate dehydrogenase E2 component (dihydrolipoyllysine-residue acetyltransferase): BSK21_07655.
  Alternative to steps 1-3: Pyruvate => Acetyl-CoA. Pyruvate + CoA + NAD+ <=> Acetyl-CoA + CO2 + NADH + H+ (R00209, EC 1.2.1.104). Catalysed by pyruvate dehydrogenase E1 component subunit alpha: BSK21_07645; pyruvate dehydrogenase E1 component subunit beta: BSK21_07650; dihydrolipoyl dehydrogenase: BSK21_05030, BSK21_11485; pyruvate dehydrogenase E2 component (dihydrolipoyllysine-residue acetyltransferase): BSK21_07655.
(4) Enzyme N6-(dihydrolipoyl)lysine <=> Enzyme N6-(lipoyl)lysine. Enzyme N6-(dihydrolipoyl)lysine + NAD+ <=> Enzyme N6-(lipoyl)lysine + NADH + H+ (R07618, EC 1.8.1.4). Catalysed by dihydrolipoyl dehydrogenase: BSK21_05030, BSK21_11485.

[Reaction sequence 2]
(1) Octanoyl-[acp] => [Lipoyl-carrier protein E2]-N6-octanoyl-L-lysine. Octanoyl-[acp] + Lipoyl-carrier protein E2 <=> [Lipoyl-carrier protein E2]-N6-octanoyl-L-lysine + Acyl-carrier protein (R12427, EC 2.3.1.181). Catalysed by lipoyl(octanoyl) transferase: BSK21_09710.
(2) [Lipoyl-carrier protein E2]-N6-octanoyl-L-lysine => Enzyme N6-(dihydrolipoyl)lysine. [Lipoyl-carrier protein E2]-N6-octanoyl-L-lysine + [Fe-S] cluster scaffold protein carrying a [4Fe-4S]2+ cluster + 2 S-Adenosyl-L-methionine + 2 Reduced [2Fe-2S] ferredoxin + 8 H+ <=> Enzyme N6-(dihydrolipoyl)lysine + [Fe-S] cluster scaffold protein + 2 Hydrogen sulfide + 4 Fe2+ + 2 L-Methionine + 2 5'-Deoxyadenosine + 2 Oxidized [2Fe-2S] ferredoxin (R12423, EC 2.8.1.8). Catalysed by lipoyl synthase: BSK21_06635.
(3) From the substrate of step 1: Octanoyl-[acp] => [Glycine cleavage system H]-N6-octanoyl-L-lysine. Octanoyl-[acp] + Glycine cleavage system H <=> [Glycine cleavage system H]-N6-octanoyl-L-lysine + Acyl-carrier protein (R12428, EC 2.3.1.181). Catalysed by lipoyl(octanoyl) transferase: BSK21_09710.
(4) [Glycine cleavage system H]-N6-octanoyl-L-lysine => Dihydrolipoylprotein. [Glycine cleavage system H]-N6-octanoyl-L-lysine + [Fe-S] cluster scaffold protein carrying a [4Fe-4S]2+ cluster + 2 S-Adenosyl-L-methionine + 2 Reduced [2Fe-2S] ferredoxin + 8 H+ <=> Dihydrolipoylprotein + [Fe-S] cluster scaffold protein + 2 Hydrogen sulfide + 4 Fe2+ + 2 L-Methionine + 2 5'-Deoxyadenosine + 2 Oxidized [2Fe-2S] ferredoxin (R12424, EC 2.8.1.8). Catalysed by lipoyl synthase: BSK21_06635.

[Reaction sequence 3]
(1) Glycine + Lipoylprotein <=> [Protein]-S8-aminomethyldihydrolipoyllysine + CO2 (R03425, EC 1.4.4.2). Catalysed by glycine cleavage system P protein (glycine dehydrogenase): BSK21_10410.
(2) [Protein]-S8-aminomethyldihydrolipoyllysine + Tetrahydrofolate <=> Dihydrolipoylprotein + 5,10-Methylenetetrahydrofolate + Ammonia (R04125, EC 2.1.2.10). Catalysed by glycine cleavage system T protein (aminomethyltransferase): gcvT (BSK21_10420).
(3) Dihydrolipoylprotein <=> Lipoylprotein. Dihydrolipoylprotein + NAD+ <=> Lipoylprotein + NADH + H+ (R03815, EC 1.8.1.4). Catalysed by dihydrolipoyl dehydrogenase: BSK21_05030, BSK21_11485.
(4) From the substrate of step 2: Glycine + Tetrahydrofolate => Ammonia + 5,10-Methylenetetrahydrofolate. Glycine + Tetrahydrofolate + NAD+ <=> 5,10-Methylenetetrahydrofolate + Ammonia + CO2 + NADH + H+ (R01221, EC 1.4.1.27). Catalysed by glycine cleavage system P protein (glycine dehydrogenase): BSK21_10410; dihydrolipoyl dehydrogenase: BSK21_05030, BSK21_11485; glycine cleavage system T protein (aminomethyltransferase): gcvT; glycine cleavage system H protein: BSK21_10415.

[Further reactions]
  2-Oxoglutarate + Thiamin diphosphate => 3-Carboxy-1-hydroxypropyl-ThPP. 2-Oxoglutarate + Thiamin diphosphate <=> 3-Carboxy-1-hydroxypropyl-ThPP + CO2 (R00621, EC 1.2.4.2). Catalysed by 2-oxoglutarate dehydrogenase E1 component: BSK21_11470.
  3-Carboxy-1-hydroxypropyl-ThPP + Enzyme N6-(lipoyl)lysine <=> [Dihydrolipoyllysine-residue succinyltransferase] S-succinyldihydrolipoyllysine + Thiamin diphosphate (R03316, EC 1.2.4.2). Catalysed by 2-oxoglutarate dehydrogenase E1 component: BSK21_11470.
  [Dihydrolipoyllysine-residue succinyltransferase] S-glutaryldihydrolipoyllysine => Enzyme N6-(dihydrolipoyl)lysine + Glutaryl-CoA. Glutaryl-CoA + Enzyme N6-(dihydrolipoyl)lysine <=> CoA + [Dihydrolipoyllysine-residue succinyltransferase] S-glutaryldihydrolipoyllysine (R02571, EC 2.3.1.61). Catalysed by 2-oxoglutarate dehydrogenase E2 component (dihydrolipoamide succinyltransferase): BSK21_11475.
  [Dihydrolipoyllysine-residue succinyltransferase] S-succinyldihydrolipoyllysine => Succinyl-CoA + Enzyme N6-(dihydrolipoyl)lysine. Succinyl-CoA + Enzyme N6-(dihydrolipoyl)lysine <=> CoA + [Dihydrolipoyllysine-residue succinyltransferase] S-succinyldihydrolipoyllysine (R02570, EC 2.3.1.61). Catalysed by 2-oxoglutarate dehydrogenase E2 component (dihydrolipoamide succinyltransferase): BSK21_11475.

The pathway described above: Lipoic acid metabolism - Marivivens sp. JLT3646
KEGG pathway don00785
Class: Metabolism > Metabolism of cofactors and vitamins

[Modules complete in this genome]
  Glycine cleavage system (M00621)
  Pyruvate oxidation, pyruvate => acetyl-CoA (M00307)
  Lipoic acid biosynthesis, plants and bacteria, octanoyl-ACP => dihydrolipoyl-E2/H (M00881)
